One carbon pool by folate - Paracoccus aminovorans
KEGG pathway pamn00670
Organism: Paracoccus aminovorans (Prokaryotes > Bacteria > Alphaproteobacteria > Paracoccus)
Projected from a reference pathway through KEGG orthologs, so not all of it need apply to this organism.
Class: Metabolism > Metabolism of cofactors and vitamins

C1-unit interconversion, prokaryotes (module M00140, complete in this genome)
1) Tetrahydrofolate <=> 5,10-Methylenetetrahydrofolate. 5,10-Methylenetetrahydrofolate + Glycine + H2O <=> Tetrahydrofolate + L-Serine (R00945, EC 2.1.2.1). Catalysed by glycine hydroxymethyltransferase: glyA (JCM7685_1189), glyA (pAMV1p0128).
2) 5,10-Methylenetetrahydrofolate <=> 5,10-Methenyltetrahydrofolate. 5,10-Methylenetetrahydrofolate + NADP+ <=> 5,10-Methenyltetrahydrofolate + NADPH (R01220, EC 1.5.1.5). Catalysed by methylenetetrahydrofolate dehydrogenase (NADP+) / methenyltetrahydrofolate cyclohydrolase: folD (JCM7685_0294), folD (pAMV1p0124), folD (pAMV3p0472), folD1 (pAMV3p0610).
3) 5,10-Methenyltetrahydrofolate <=> 10-Formyltetrahydrofolate. 5,10-Methenyltetrahydrofolate + H2O <=> 10-Formyltetrahydrofolate + H+ (R01655, EC 3.5.4.9). Catalysed by methylenetetrahydrofolate dehydrogenase (NADP+) / methenyltetrahydrofolate cyclohydrolase: folD, folD1.
4) 10-Formyltetrahydrofolate <=> Tetrahydrofolate. Tetrahydrofolate + Formate + ATP <=> ADP + Orthophosphate + 10-Formyltetrahydrofolate (R00943, EC 6.3.4.3). Catalysed by formate--tetrahydrofolate ligase: JCM7685_1670, fthS (pAMV3p0609).

Betaine biosynthesis, choline => betaine (module M00555, complete in this genome)
1) Choline => Betaine aldehyde. Choline + Acceptor <=> Betaine aldehyde + Reduced acceptor (R01025, EC 1.1.99.1). Catalysed by choline dehydrogenase: betA (JCM7685_1241).
2) Betaine aldehyde => Betaine. Betaine aldehyde + NAD+ + H2O <=> Betaine + NADH + 2 H+ (R02565, EC 1.2.1.8). Catalysed by betaine-aldehyde dehydrogenase: betB (JCM7685_1240). Alternatively: Betaine aldehyde + NADP+ + H2O <=> Betaine + NADPH + 2 H+ (R02566, EC 1.2.1.8). Catalysed by betaine-aldehyde dehydrogenase: betB.

Methionine degradation (module M00035, partly present)
1) L-Methionine => S-Adenosyl-L-methionine. Orthophosphate + Diphosphate + S-Adenosyl-L-methionine <=> ATP + L-Methionine + H2O (R00177, EC 2.5.1.6). Catalysed by S-adenosylmethionine synthetase: metK (JCM7685_2067).
2) S-Adenosyl-L-methionine => S-Adenosyl-L-homocysteine. S-Adenosyl-L-methionine + DNA cytosine <=> S-Adenosyl-L-homocysteine + 5-Methylcytosine in DNA (R04858, EC 2.1.1.37). Catalysed by DNA (cytosine-5)-methyltransferase 1: JCM7685_0776, JCM7685_1423.
3) S-Adenosyl-L-homocysteine => L-Homocysteine. S-Adenosyl-L-homocysteine + H2O <=> Adenosine + L-Homocysteine (R00192, EC 3.13.2.1). Catalysed by adenosylhomocysteinase: ahcY (JCM7685_2924).
4) L-Serine + L-Homocysteine => L-Cystathionine. Reaction R01290. No gene is listed for this step.

Further reactions
5-Methyltetrahydrofolate <=> Tetrahydrofolate. 5-Methyltetrahydrofolate + L-Homocysteine <=> Tetrahydrofolate + L-Methionine (R00946, EC 2.1.1.13). Catalysed by 5-methyltetrahydrofolate--homocysteine methyltransferase: JCM7685_1720, metH (JCM7685_2081), pAMV3p0233.
Tetrahydrofolate <=> 5,10-Methylenetetrahydrofolate. [Protein]-S8-aminomethyldihydrolipoyllysine + Tetrahydrofolate <=> Dihydrolipoylprotein + 5,10-Methylenetetrahydrofolate + Ammonia (R04125, EC 2.1.2.10). Catalysed by glycine cleavage system T protein (aminomethyltransferase): gcvT (JCM7685_2812), pAMV3p0189.
5,10-Methylenetetrahydrofolate <=> Tetrahydrofolate. 5,10-Methylenetetrahydrofolate + dUMP + NADPH + H+ <=> Tetrahydrofolate + dTMP + NADP+ (R06613, EC 2.1.1.148). Catalysed by thymidylate synthase (FAD): thyX (JCM7685_1957).
5,10-Methylenetetrahydrofolate => 5-Methyltetrahydrofolate. 5-Methyltetrahydrofolate + NAD+ <=> 5,10-Methylenetetrahydrofolate + NADH + H+ (R07168, EC 1.5.1.54). Catalysed by methylenetetrahydrofolate reductase (NADH): metF (JCM7685_0627), pAMV3p0234.
5,10-Methenyltetrahydrofolate => Folinic acid. Folinic acid <=> 5,10-Methenyltetrahydrofolate + H2O (R02300, EC 2.1.2.10). Catalysed by glycine cleavage system T protein (aminomethyltransferase): gcvT, pAMV3p0189.
Folinic acid => 5,10-Methenyltetrahydrofolate. ATP + Folinic acid + H+ <=> ADP + Orthophosphate + 5,10-Methenyltetrahydrofolate (R02301, EC 6.3.3.2). Catalysed by 5-formyltetrahydrofolate cyclo-ligase: JCM7685_1301.
5,10-Methenyltetrahydrofolate => Tetrahydrofolate. 5'-Phosphoribosylglycinamide + 5,10-Methenyltetrahydrofolate + H2O <=> 5'-Phosphoribosyl-N-formylglycinamide + Tetrahydrofolate (R04326, EC 2.1.2.2). Catalysed by phosphoribosylglycinamide formyltransferase 1: JCM7685_1482.
10-Formyltetrahydrofolate => Tetrahydrofolate. 10-Formyltetrahydrofolate + H2O <=> Formate + Tetrahydrofolate (R00944, EC 3.5.1.10). Catalysed by formyltetrahydrofolate deformylase: purU (JCM7685_0295), purU (pAMV1p0125).
10-Formyltetrahydrofolate <=> Tetrahydrofolate. 10-Formyltetrahydrofolate + 5'-Phosphoribosylglycinamide <=> Tetrahydrofolate + 5'-Phosphoribosyl-N-formylglycinamide (R04325, EC 2.1.2.2). Catalysed by phosphoribosylglycinamide formyltransferase 1: JCM7685_1482.
10-Formyltetrahydrofolate <=> Tetrahydrofolate. 10-Formyltetrahydrofolate + 1-(5'-Phosphoribosyl)-5-amino-4-imidazolecarboxamide <=> Tetrahydrofolate + 1-(5'-Phosphoribosyl)-5-formamido-4-imidazolecarboxamide (R04560, EC 2.1.2.3). Catalysed by phosphoribosylaminoimidazolecarboxamide formyltransferase / IMP cyclohydrolase: purH (JCM7685_2954).

Other genes on the map
gcvP (JCM7685_2810): Glycine dehydrogenase [K00281; EC 1.4.4.2]
lpd1 (JCM7685_2492): dihydrolipoamide dehydrogenase [K00382; EC 1.8.1.4]
lpd3 (JCM7685_2556): dihydrolipoamide dehydrogenase [K00382; EC 1.8.1.4]
pAMV3p0452: Dihydrolipoyl dehydrogenase [K00382; EC 1.8.1.4]
gcvH (JCM7685_2811): glycine cleavage system H protein [K02437]

Modules complete in this genome
C1-unit interconversion, prokaryotes (M00140)
Betaine biosynthesis, choline => betaine (M00555)
Glycine cleavage system (M00621)
